Glyoxylate cycle in Kaistella chaponensis

Class: Carbohydrate metabolism. Proteins placed by automatic annotation (unreviewed entries).

Sub-pathway: (S)-malate from isocitrate
Step 2 of 2: malate synthase (EC 2.3.3.9). Genes: SAMN05421789_1127 (A0A1N7N550)
  glyoxylate + acetyl-CoA + H2O = (S)-malate + CoA + H(+) [RHEA:18181]
